A KEGG organism pathway
Organism: Natronosalvus rutilus (Prokaryotes > Archaea > Methanobacteriota > Natronosalvus)
Derived from the reference map by orthology, which does not show that the pathway is active here.

[Genes]
  NGM29_17950: peptidylprolyl isomerase [K03767; EC 5.2.1.8]
  NGM29_00210: DNA-directed RNA polymerase, subunit E'' [K15171]
  NGM29_14015: transcription elongation factor Spt5 [K15172]

The pathway described above: Viral life cycle - HIV-1 - Natronosalvus rutilus
KEGG pathway sawl03250
Class: Genetic Information Processing > Information processing in viruses
